Organism: Diceros bicornis minor. Proteins placed by automatic annotation (unreviewed entries).

Member: alpha-1,3-mannosyl-glycoprotein 2-beta-N-acetylglucosaminyltransferase (EC 2.4.1.101). Genes: HPG69_018469 (A0A7J7ER04)
  N(4)-(alpha-D-Man-(1->3)-[alpha-D-Man-(1->3)-[alpha-D-Man-(1->6)]-alpha-D-Man-(1->6)]-beta-D-Man-(1->4)-beta-D-GlcNAc-(1->4)-beta-D-GlcNAc)-L-asparaginyl-[protein] (N-glucan mannose isomer 5A1,2) + UDP-N-acetyl-alpha-D-glucosamine = N(4)-{beta-D-GlcNAc-(1->2)-alpha-D-Man-(1->3)-[alpha-D-Man-(1->3)-[alpha-D-Man-(1->6)]-alpha-D-Man-(1->6)]-beta-D-Man-(1->4)-beta-D-GlcNAc-(1->4)-beta-D-GlcNAc}-L-asparaginyl-[protein] + UDP + H(+) [RHEA:11456]
Member: UDP-N-acetylglucosamine--dolichyl-phosphate N-acetylglucosaminephosphotransferase (EC 2.7.8.15). Genes: HPG69_018641 (A0A7J7EZW9)
  a di-trans,poly-cis-dolichyl phosphate + UDP-N-acetyl-alpha-D-glucosamine = an N-acetyl-alpha-D-glucosaminyl-diphospho-di-trans,poly-cis-dolichol + UMP [RHEA:13289]
Member: dolichyldiphosphatase (EC 3.6.1.43). Genes: HPG69_017900 (A0A7J7F230)
  a di-trans,poly-cis-dolichyl diphosphate + H2O = a di-trans,poly-cis-dolichyl phosphate + phosphate + H(+) [RHEA:14385]
Member: xylosylprotein 4-beta-galactosyltransferase (EC 2.4.1.133). Genes: HPG69_012052 (A0A7J7EY06)
  3-O-(beta-D-xylosyl)-L-seryl-[protein] + UDP-alpha-D-galactose = 3-O-(beta-D-galactosyl-(1->4)-beta-D-xylosyl)-L-seryl-[protein] + UDP + H(+) [RHEA:15297]
Member: N-acetylgalactosaminide beta-1,3-galactosyltransferase (EC 2.4.1.122). Genes: HPG69_000702 (A0A7J7FJE8)
  an N-acetyl-alpha-D-galactosaminyl derivative + UDP-alpha-D-galactose = a beta-D-galactosyl-(1->3)-N-acetyl-alpha-D-galactosaminyl derivative + UDP + H(+) [RHEA:15621]
  a 3-O-[N-acetyl-alpha-D-galactosaminyl]-L-seryl-[protein] + UDP-alpha-D-galactose = a 3-O-[beta-D-galactosyl-(1->3)-N-acetyl-alpha-D-galactosaminyl]-L-seryl-[protein] + UDP + H(+) [RHEA:56200]
  a 3-O-[N-acetyl-alpha-D-galactosaminyl]-L-threonyl-[protein] + UDP-alpha-D-galactose = a 3-O-[beta-D-galactosyl-(1->3)-N-acetyl-alpha-D-galactosaminyl]-L-threonyl-[protein] + UDP + H(+) [RHEA:56196]
Member: alpha-1,6-mannosyl-glycoprotein 6-beta-N-acetylglucosaminyltransferase (EC 2.4.1.155). Genes: HPG69_011123 (A0A7J7EGL5), HPG69_011122 (A0A7J7EGX8)
  N(4)-{beta-D-GlcNAc-(1->2)-[beta-D-GlcNAc-(1->4)]-alpha-D-Man-(1->3)-[beta-D-GlcNAc-(1->2)-alpha-D-Man-(1->6)]-beta-D-Man-(1->4)-beta-D-GlcNAc-(1->4)-beta-D-GlcNAc}-L-asparaginyl-[protein] + UDP-N-acetyl-alpha-D-glucosamine = N(4)-{beta-D-GlcNAc-(1->2)-[beta-D-GlcNAc-(1->4)]-alpha-D-Man-(1->3)-[beta-D-GlcNAc-(1->2)-[beta-D-GlcNAc-(1->6)]-alpha-D-Man-(1->6)]-beta-D-Man-(1->4)-beta-D-GlcNAc-(1->4)-beta-D-GlcNAc}-L-asparaginyl-[protein] + UDP + H(+) [RHEA:16921]
Member: N-acetyllactosamine synthase (EC 2.4.1.90); beta-N-acetylglucosaminylglycopeptide beta-1,4-galactosyltransferase (EC 2.4.1.38). Genes: HPG69_012348 (A0A7J7F5W8)
  N-acetyl-D-glucosamine + UDP-alpha-D-galactose = beta-D-galactosyl-(1->4)-N-acetyl-D-glucosamine + UDP + H(+) [RHEA:17745]
  an N-acetyl-beta-D-glucosaminyl derivative + UDP-alpha-D-galactose = a beta-D-galactosyl-(1->4)-N-acetyl-beta-D-glucosaminyl derivative + UDP + H(+) [RHEA:22932]
  a neolactoside IV(3)-beta-GlcNAc-nLc4Cer + UDP-alpha-D-galactose = a neolactoside nLc6Cer + UDP + H(+) [RHEA:62548]
  a beta-D-glucosylceramide + UDP-alpha-D-galactose = a beta-D-galactosyl-(1->4)-beta-D-glucosyl-(1<->1)-ceramide + UDP + H(+) [RHEA:62552]
Member: N-acetyllactosamine synthase (EC 2.4.1.90); beta-N-acetylglucosaminylglycopeptide beta-1,4-galactosyltransferase (EC 2.4.1.38). Genes: HPG69_010414 (A0A7J7F7D5)
  N-acetyl-D-glucosamine + UDP-alpha-D-galactose = beta-D-galactosyl-(1->4)-N-acetyl-D-glucosamine + UDP + H(+) [RHEA:17745]
  an N-acetyl-beta-D-glucosaminyl derivative + UDP-alpha-D-galactose = a beta-D-galactosyl-(1->4)-N-acetyl-beta-D-glucosaminyl derivative + UDP + H(+) [RHEA:22932]
  a beta-D-glucosylceramide + UDP-alpha-D-galactose = a beta-D-galactosyl-(1->4)-beta-D-glucosyl-(1<->1)-ceramide + UDP + H(+) [RHEA:62552]
  a neolactoside IV(3)-beta-GlcNAc-nLc4Cer + UDP-alpha-D-galactose = a neolactoside nLc6Cer + UDP + H(+) [RHEA:62548]
Member: N-acetyllactosamine synthase (EC 2.4.1.90); neolactotriaosylceramide beta-1,4-galactosyltransferase (EC 2.4.1.275); beta-N-acetylglucosaminylglycopeptide beta-1,4-galactosyltransferase (EC 2.4.1.38). Genes: HPG69_006100 (A0A7J7ERH3)
  N-acetyl-D-glucosamine + UDP-alpha-D-galactose = beta-D-galactosyl-(1->4)-N-acetyl-D-glucosamine + UDP + H(+) [RHEA:17745]
  a beta-D-GlcNAc-(1->3)-beta-D-Gal-(1->4)-beta-D-Glc-(1<->1)-Cer(d18:1(4E)) + UDP-alpha-D-galactose = a neolactoside nLc4Cer(d18:1(4E)) + UDP + H(+) [RHEA:31499]
  an N-acetyl-beta-D-glucosaminyl derivative + UDP-alpha-D-galactose = a beta-D-galactosyl-(1->4)-N-acetyl-beta-D-glucosaminyl derivative + UDP + H(+) [RHEA:22932]
  a beta-D-glucosylceramide + UDP-alpha-D-galactose = a beta-D-galactosyl-(1->4)-beta-D-glucosyl-(1<->1)-ceramide + UDP + H(+) [RHEA:62552]
  a neolactoside IV(3)-beta-GlcNAc-nLc4Cer + UDP-alpha-D-galactose = a neolactoside nLc6Cer + UDP + H(+) [RHEA:62548]
Member: N-acetylglucosaminyl-proteoglycan 4-beta-glucuronosyltransferase (EC 2.4.1.225). Genes: HPG69_011710 (A0A7J7EIJ7)
  3-O-{alpha-D-GlcNAc-[(1->4)-beta-D-GlcA-(1->4)-alpha-D-GlcNAc](n)-(1->4)-beta-D-GlcA-(1->3)-beta-D-Gal-(1->3)-beta-D-Gal-(1->4)-beta-D-Xyl}-L-seryl-[protein] + UDP-alpha-D-glucuronate = 3-O-{[(1->4)-beta-D-GlcA-(1->4)-alpha-D-GlcNAc](n+1)-(1->4)-beta-D-GlcA-(1->3)-beta-D-Gal-(1->3)-beta-D-Gal-(1->4)-beta-D-Xyl}-L-seryl-[protein] + UDP + H(+) [RHEA:20908]
Member: dolichyl-phosphate beta-D-mannosyltransferase (EC 2.4.1.83). Genes: HPG69_017312 (A0A7J7EP55)
  a di-trans,poly-cis-dolichyl phosphate + GDP-alpha-D-mannose = a di-trans,poly-cis-dolichyl beta-D-mannosyl phosphate + GDP [RHEA:21184]
Member: dolichyl-diphosphooligosaccharide--protein glycotransferase (EC 2.4.99.18). Genes: HPG69_019460 (A0A7J7F033), HPG69_012984 (A0A7J7F1G5)
  a di-trans,poly-cis-dolichyl diphosphooligosaccharide + L-asparaginyl-[protein] = N(4)-(oligosaccharide-(1->4)-N-acetyl-beta-D-glucosaminyl-(1->4)-N-acetyl-beta-D-glucosaminyl)-L-asparaginyl-[protein] + a di-trans,poly-cis-dolichyl diphosphate + H(+) [RHEA:22980]
Member: galactosylgalactosylxylosylprotein 3-beta-glucuronosyltransferase (EC 2.4.1.135). Genes: HPG69_019398 (A0A7J7EZY4), HPG69_016050 (A0A7J7FE63)
  3-O-(beta-D-galactosyl-(1->3)-beta-D-galactosyl-(1->4)-beta-D-xylosyl)-L-seryl-[protein] + UDP-alpha-D-glucuronate = 3-O-(beta-D-GlcA-(1->3)-beta-D-Gal-(1->3)-beta-D-Gal-(1->4)-beta-D-Xyl)-L-seryl-[protein] + UDP + H(+) [RHEA:24168]
Member: GDP-Man:Man2GlcNAc2-PP-dolichol alpha-1,6-mannosyltransferase (EC 2.4.1.257); GDP-Man:Man1GlcNAc2-PP-dolichol alpha-1,3-mannosyltransferase (EC 2.4.1.132). Genes: HPG69_013592 (A0A7J7EPN0)
  an alpha-D-Man-(1->3)-beta-D-Man-(1->4)-beta-D-GlcNAc-(1->4)-alpha-D-GlcNAc-diphospho-di-trans,poly-cis-dolichol + GDP-alpha-D-mannose = an alpha-D-Man-(1->3)-[alpha-D-Man-(1->6)]-beta-D-Man-(1->4)-beta-D-GlcNAc-(1->4)-alpha-D-GlcNAc-diphospho-di-trans,poly-cis-dolichol + GDP + H(+) [RHEA:29519]
  a beta-D-Man-(1->4)-beta-D-GlcNAc-(1->4)-alpha-D-GlcNAc-diphospho-di-trans,poly-cis-dolichol + GDP-alpha-D-mannose = an alpha-D-Man-(1->3)-beta-D-Man-(1->4)-beta-D-GlcNAc-(1->4)-alpha-D-GlcNAc-diphospho-di-trans,poly-cis-dolichol + GDP + H(+) [RHEA:29515]
  an alpha-D-Man-(1->6)-beta-D-Man-(1->4)-beta-D-GlcNAc-(1->4)-alpha-D-GlcNAc-diphospho-di-trans,poly-cis-dolichol + GDP-alpha-D-mannose = an alpha-D-Man-(1->3)-[alpha-D-Man-(1->6)]-beta-D-Man-(1->4)-beta-D-GlcNAc-(1->4)-alpha-D-GlcNAc-diphospho-di-trans,poly-cis-dolichol + GDP + H(+) [RHEA:79027]
  a beta-D-Man-(1->4)-beta-D-GlcNAc-(1->4)-alpha-D-GlcNAc-diphospho-di-trans,poly-cis-dolichol + GDP-alpha-D-mannose = an alpha-D-Man-(1->6)-beta-D-Man-(1->4)-beta-D-GlcNAc-(1->4)-alpha-D-GlcNAc-diphospho-di-trans,poly-cis-dolichol + GDP + H(+) [RHEA:79023]
Member: GDP-Man:Man3GlcNAc2-PP-dolichol alpha-1,2-mannosyltransferase (EC 2.4.1.131). Genes: HPG69_009771 (A0A7J7EXU8)
  an alpha-D-Man-(1->3)-[alpha-D-Man-(1->6)]-beta-D-Man-(1->4)-beta-D-GlcNAc-(1->4)-alpha-D-GlcNAc-diphospho-di-trans,poly-cis-dolichol + 2 GDP-alpha-D-mannose = an alpha-D-Man-(1->2)-alpha-D-Man-(1->2)-alpha-D-Man-(1->3)-[alpha-D-Man-(1->6)]-beta-D-Man-(1->4)-beta-D-GlcNAc-(1->4)-alpha-D-GlcNAc-diphospho-di-trans,poly-cis-dolichol + 2 GDP + 2 H(+) [RHEA:29523]
Member: dolichyl-P-Man:Man5GlcNAc2-PP-dolichol alpha-1,3-mannosyltransferase (EC 2.4.1.258). Genes: HPG69_007099 (A0A7J7F2K4)
  an alpha-D-Man-(1->2)-alpha-D-Man-(1->2)-alpha-D-Man-(1->3)-[alpha-D-Man-(1->6)]-beta-D-Man-(1->4)-beta-D-GlcNAc-(1->4)-alpha-D-GlcNAc-diphospho-di-trans,poly-cis-dolichol + a di-trans,poly-cis-dolichyl beta-D-mannosyl phosphate = an alpha-D-Man-(1->2)-alpha-D-Man-(1->2)-alpha-D-Man-(1->3)-[alpha-D-Man-(1->3)-alpha-D-Man-(1->6)]-beta-D-Man-(1->4)-beta-D-GlcNAc-(1->4)-alpha-D-GlcNAc-diphospho-di-trans,poly-cis-dolichol + a di-trans,poly-cis-dolichyl phosphate + H(+) [RHEA:29527]
Member: dolichyl-P-Man:Man7GlcNAc2-PP-dolichol alpha-1,6-mannosyltransferase (EC 2.4.1.260). Genes: HPG69_016752 (A0A7J7FDC2)
  an alpha-D-Man-(1->2)-alpha-D-Man-(1->2)-alpha-D-Man-(1->3)-[alpha-D-Man-(1->2)-alpha-D-Man-(1->3)-alpha-D-Man-(1->6)]-beta-D-Man-(1->4)-beta-D-GlcNAc-(1->4)-alpha-D-GlcNAc-diphospho-di-trans,poly-cis-dolichol + a di-trans,poly-cis-dolichyl beta-D-mannosyl phosphate = an alpha-D-Man-(1->2)-alpha-D-Man-(1->2)-alpha-D-Man-(1->3)-[alpha-D-Man-(1->2)-alpha-D-Man-(1->3)-[alpha-D-Man-(1->6)]-alpha-D-Man-(1->6)]-beta-D-Man-(1->4)-beta-D-GlcNAc-(1->4)-alpha-D-GlcNAc-diphospho-di-trans,poly-cis-dolichol + a di-trans,poly-cis-dolichyl phosphate + H(+) [RHEA:29535]
Member: dolichyl-P-Glc:Man9GlcNAc2-PP-dolichol alpha-1,3-glucosyltransferase (EC 2.4.1.267). Genes: HPG69_011087 (A0A7J7F6P1)
  an alpha-D-Man-(1->2)-alpha-D-Man-(1->2)-alpha-D-Man-(1->3)-[alpha-D-Man-(1->2)-alpha-D-Man-(1->3)-[alpha-D-Man-(1->2)-alpha-D-Man-(1->6)]-alpha-D-Man-(1->6)]-beta-D-Man-(1->4)-beta-D-GlcNAc-(1->4)-alpha-D-GlcNAc-diphospho-di-trans,poly-cis-dolichol + a di-trans,poly-cis-dolichyl beta-D-glucosyl phosphate = an alpha-D-Glc-(1->3)-alpha-D-Man-(1->2)-alpha-D-Man-(1->2)-alpha-D-Man-(1->3)-[alpha-D-Man-(1->2)-alpha-D-Man-(1->3)-[alpha-D-Man-(1->2)-alpha-D-Man-(1->6)]-alpha-D-Man-(1->6)]-beta-D-Man-(1->4)-beta-D-GlcNAc-(1->4)-alpha-D-GlcNAc-diphospho-di-trans,poly-cis-dolichol + a di-trans,poly-cis-dolichyl phosphate + H(+) [RHEA:30635]
Member: glucosylceramide beta-1,4-galactosyltransferase (EC 2.4.1.274). Genes: HPG69_017326 (A0A7J7ENQ6), HPG69_003792 (A0A7J7EU89)
  a beta-D-glucosyl-(1<->1')-N-acylsphing-4-enine + UDP-alpha-D-galactose = a beta-D-Gal-(1->4)-beta-D-Glc-(1<->1)-Cer(d18:1(4E)) + UDP + H(+) [RHEA:31495]
Member: protein O-mannose beta-1,4-N-acetylglucosaminyltransferase (EC 2.4.1.312). Genes: HPG69_012908 (A0A7J7F1A6)
  3-O-(alpha-D-mannosyl)-L-threonyl-[protein] + UDP-N-acetyl-alpha-D-glucosamine = 3-O-(N-acetyl-beta-D-glucosaminyl-(1->4)-alpha-D-mannosyl)-L-threonyl-[protein] + UDP + H(+) [RHEA:37663]
Member. Genes: HPG69_006171 (A0A7J7EYH4)
  3-O-[beta-D-Xyl-(1->4)-Rib-ol-P-Rib-ol-P-3-beta-D-GalNAc-(1->3)-beta-D-GlcNAc-(1->4)-(O-6-P-alpha-D-Man)]-Thr-[protein] + UDP-alpha-D-glucuronate = 3-O-[beta-D-GlcA-(1->3)-beta-D-Xyl-(1->4)-Rib-ol-P-Rib-ol-P-3-beta-D-GalNAc-(1->3)-beta-D-GlcNAc-(1->4)-(O-6-P-alpha-D-Man)]-Thr-[protein] + UDP + H(+) [RHEA:46860]
Member. Genes: HPG69_000394 (A0A7J7FCW2)
  a ganglioside GM1 + GDP-beta-L-fucose = a ganglioside Fuc-GM1 + GDP + H(+) [RHEA:48292]
Member: type 1 galactoside alpha-(1,2)-fucosyltransferase (EC 2.4.1.69); type 2 galactoside alpha-(1,2)-fucosyltransferase (EC 2.4.1.344). Genes: HPG69_000398 (A0A7J7FD73)
  a ganglioside GM1 + GDP-beta-L-fucose = a ganglioside Fuc-GM1 + GDP + H(+) [RHEA:48292]
  a neolactoside nLc4Cer(d18:1(4E)) + GDP-beta-L-fucose = a neolactoside IV(2)-alpha-Fuc-nLc4Cer(d18:1(4E)) + GDP + H(+) [RHEA:48304]
  beta-D-galactosyl-(1->3)-N-acetyl-D-galactosamine + GDP-beta-L-fucose = alpha-L-fucosyl-(1->2)-beta-D-galactosyl-(1->3)-N-acetyl-D-galactosamine + GDP + H(+) [RHEA:62964]
  a beta-D-Gal-(1->3)-beta-D-GlcNAc-(1->3)-beta-D-Gal-(1->4)-beta-D-Glc-(1<->1')-Cer(d18:1(4E)) + GDP-beta-L-fucose = alpha-L-fucosyl-(1->2)- beta-D-galactosyl-(1->3)-N-acetyl-beta-D-glucosaminyl-(1->3)-beta-D-galactosyl-(1->4)-beta-D-glucosyl-(1<->1')-N-acylsphing-4-enine + GDP + H(+) [RHEA:32175]
  a beta-D-galactosyl-(1->4)-N-acetyl-beta-D-glucosaminyl derivative + GDP-beta-L-fucose = an alpha-L-Fuc-(1->2)-beta-D-Gal-(1->4)-beta-D-GlcNAc derivative + GDP + H(+) [RHEA:50668]
  a ganglioside GA1 + GDP-beta-L-fucose = a ganglioside Fuc-GA1 + GDP + H(+) [RHEA:48320]
Member: type 2 galactoside alpha-(1,2)-fucosyltransferase (EC 2.4.1.344); type 1 galactoside alpha-(1,2)-fucosyltransferase (EC 2.4.1.69). Genes: HPG69_000384 (A0A7J7FCV5)
  a ganglioside GM1 + GDP-beta-L-fucose = a ganglioside Fuc-GM1 + GDP + H(+) [RHEA:48292]
  a ganglioside GA1 + GDP-beta-L-fucose = a ganglioside Fuc-GA1 + GDP + H(+) [RHEA:48320]
  a beta-D-galactosyl-(1->4)-N-acetyl-beta-D-glucosaminyl derivative + GDP-beta-L-fucose = an alpha-L-Fuc-(1->2)-beta-D-Gal-(1->4)-beta-D-GlcNAc derivative + GDP + H(+) [RHEA:50668]
  a beta-D-Gal-(1->3)-beta-D-GlcNAc-(1->3)-beta-D-Gal-(1->4)-beta-D-Glc-(1<->1')-Cer(d18:1(4E)) + GDP-beta-L-fucose = alpha-L-fucosyl-(1->2)- beta-D-galactosyl-(1->3)-N-acetyl-beta-D-glucosaminyl-(1->3)-beta-D-galactosyl-(1->4)-beta-D-glucosyl-(1<->1')-N-acylsphing-4-enine + GDP + H(+) [RHEA:32175]
  beta-D-galactosyl-(1->3)-N-acetyl-D-galactosamine + GDP-beta-L-fucose = alpha-L-fucosyl-(1->2)-beta-D-galactosyl-(1->3)-N-acetyl-D-galactosamine + GDP + H(+) [RHEA:62964]
  a neolactoside nLc4Cer(d18:1(4E)) + GDP-beta-L-fucose = a neolactoside IV(2)-alpha-Fuc-nLc4Cer(d18:1(4E)) + GDP + H(+) [RHEA:48304]
  Lc4Cer + GDP-beta-L-fucose = alpha-L-fucosyl-(1->2)-beta-D-galactosyl-(1->3)-N-acetyl-beta-D-glucosaminyl-(1->3)-beta-D-galactosyl-(1->4)-beta-D-glucosyl-(1<->1')-ceramide + GDP + H(+) [RHEA:48792]
  a ganglioside GD1b + GDP-beta-L-fucose = a ganglioside Fuc-GD1b + GDP + H(+) [RHEA:48324]
  a globoside GalGb4Cer (d18:1(4E)) + GDP-beta-L-fucose = a globoside Globo-H (d18:1(4E)) + GDP + H(+) [RHEA:42044]
  a beta-D-galactosyl-(1->3)-N-acetyl-beta-D-glucosaminyl derivative + GDP-beta-L-fucose = an alpha-L-Fuc-(1->2)-beta-D-Gal-(1->3)-beta-D-GlcNAc derivative + GDP + H(+) [RHEA:50664]
  a ganglioside GM1 (d18:1(4E)) + GDP-beta-L-fucose = a ganglioside Fuc-GM1 (d18:1(4E)) + GDP + H(+) [RHEA:42040]
  a lactoside III(4)-a-Fuc-Lc4Cer + GDP-beta-L-fucose = a lactoside IV(2),III(4)-a-[Fuc]2-Lc4Cer + GDP + H(+) [RHEA:62616]
  a neolactoside nLc4Cer + GDP-beta-L-fucose = a neolactoside IV(2)-alpha-Fuc-nLc4Cer + GDP + H(+) [RHEA:48800]
Member: polypeptide N-acetylgalactosaminyltransferase (EC 2.4.1.41). Genes: HPG69_013596 (A0A7J7EPQ6), HPG69_009348 (A0A7J7EYD0), HPG69_013024 (A0A7J7F1E3), HPG69_001217 (A0A7J7FF84), HPG69_015115 (A0A7J7FKD9)
  L-threonyl-[protein] + UDP-N-acetyl-alpha-D-galactosamine = a 3-O-[N-acetyl-alpha-D-galactosaminyl]-L-threonyl-[protein] + UDP + H(+) [RHEA:52424]
  L-seryl-[protein] + UDP-N-acetyl-alpha-D-galactosamine = a 3-O-[N-acetyl-alpha-D-galactosaminyl]-L-seryl-[protein] + UDP + H(+) [RHEA:23956]
Member: ditrans,polycis-polyprenyl diphosphate synthase [(2E,6E)-farnesyl diphosphate specific] (EC 2.5.1.87). Genes: HPG69_014366 (A0A7J7EW12)
  n isopentenyl diphosphate + (2E,6E)-farnesyl diphosphate = a di-trans,poly-cis-polyprenyl diphosphate + n diphosphate [RHEA:53008]
Member: dolichyl-phosphate-mannose--protein mannosyltransferase (EC 2.4.1.109). Genes: HPG69_014681 (A0A7J7EYW2), HPG69_013274 (A0A7J7F4G4)
  a di-trans,poly-cis-dolichyl beta-D-mannosyl phosphate + L-threonyl-[protein] = 3-O-(alpha-D-mannosyl)-L-threonyl-[protein] + a di-trans,poly-cis-dolichyl phosphate + H(+) [RHEA:53396]
  a di-trans,poly-cis-dolichyl beta-D-mannosyl phosphate + L-seryl-[protein] = 3-O-(alpha-D-mannosyl)-L-seryl-[protein] + a di-trans,poly-cis-dolichyl phosphate + H(+) [RHEA:17377]
Member. Genes: HPG69_012309 (A0A7J7F5A6)
  3-O-(alpha-D-mannosyl)-L-threonyl-[protein] + UDP-N-acetyl-alpha-D-glucosamine = 3-O-(N-acetyl-beta-D-glucosaminyl-(1->2)-alpha-D-mannosyl)-L-threonyl-[protein] + UDP + H(+) [RHEA:54128]
Member. Genes: HPG69_014190 (A0A7J7EZ53)
  an N-acetyl-alpha-neuraminyl-(2->3)-beta-D-galactosyl-(1->4)-N-acetyl-beta-D-glucosaminyl derivative + GDP-beta-L-fucose = an alpha-Neu5Ac-(2->3)-beta-D-Gal-(1->4)-[alpha-L-Fuc-(1->3)]-beta-D-GlcNAc derivative + GDP + H(+) [RHEA:56076]
Member: 4-galactosyl-N-acetylglucosaminide 3-alpha-L-fucosyltransferase (EC 2.4.1.152); 3-galactosyl-N-acetylglucosaminide 4-alpha-L-fucosyltransferase (EC 2.4.1.65). Genes: HPG69_008224 (A0A7J7E743)
  an N-acetyl-alpha-neuraminyl-(2->3)-beta-D-galactosyl-(1->4)-N-acetyl-beta-D-glucosaminyl derivative + GDP-beta-L-fucose = an alpha-Neu5Ac-(2->3)-beta-D-Gal-(1->4)-[alpha-L-Fuc-(1->3)]-beta-D-GlcNAc derivative + GDP + H(+) [RHEA:56076]
  a beta-D-galactosyl-(1->4)-N-acetyl-beta-D-glucosaminyl derivative + GDP-beta-L-fucose = a beta-D-galactosyl-(1->4)-[alpha-L-fucosyl-(1->3)]-N-acetyl-beta-D-glucosaminyl derivative + GDP + H(+) [RHEA:14257]
  an alpha-Neu5Ac-(2->3)-beta-D-Gal-(1->4)-beta-D-GlcNAc-(1->3)-beta-D-Gal-(1->4)-[alpha-L-Fuc-(1->3)]-beta-D-GlcNAc derivative + GDP-beta-L-fucose = an alpha-Neu5Ac-(2->3)-beta-D-Gal-(1->4)-[alpha-L-Fuc-(1->3)]-beta-D-GlcNAc-(1->3)-beta-D-Gal-(1->4)-[alpha-L-Fuc-(1->3)]-beta-D-GlcNAc derivative + GDP + H(+) [RHEA:52864]
  beta-D-galactosyl-(1->4)-N-acetyl-D-glucosamine + GDP-beta-L-fucose = beta-D-galactosyl-(1->4)-[alpha-L-fucosyl-(1->3)]-N-acetyl-D-glucosamine + GDP + H(+) [RHEA:62824]
  a beta-D-galactosyl-(1->3)-N-acetyl-beta-D-glucosaminyl derivative + GDP-beta-L-fucose = a beta-D-galactosyl-(1->3)-[alpha-L-fucosyl-(1->4)]-N-acetyl-beta-D-glucosaminyl derivative + GDP + H(+) [RHEA:23628]
  an alpha-Neu5Ac-(2->3)-beta-D-Gal-(1->3)-D-GlcNAc derivative + GDP-beta-L-fucose = an alpha-Neu5Ac-(2->3)-beta-D-Gal-(1->3)-[alpha-L-Fuc-(1->4)]-beta-D-GlcNAc derivative + GDP + H(+) [RHEA:62904]
Member: 4-galactosyl-N-acetylglucosaminide 3-alpha-L-fucosyltransferase (EC 2.4.1.152). Genes: HPG69_014246 (A0A7J7EVN5)
  an N-acetyl-alpha-neuraminyl-(2->3)-beta-D-galactosyl-(1->4)-N-acetyl-beta-D-glucosaminyl derivative + GDP-beta-L-fucose = an alpha-Neu5Ac-(2->3)-beta-D-Gal-(1->4)-[alpha-L-Fuc-(1->3)]-beta-D-GlcNAc derivative + GDP + H(+) [RHEA:56076]
  a beta-D-galactosyl-(1->4)-N-acetyl-beta-D-glucosaminyl derivative + GDP-beta-L-fucose = a beta-D-galactosyl-(1->4)-[alpha-L-fucosyl-(1->3)]-N-acetyl-beta-D-glucosaminyl derivative + GDP + H(+) [RHEA:14257]
  an alpha-Neu5Ac-(2->3)-beta-D-Gal-(1->4)-beta-D-GlcNAc-(1->3)-beta-D-Gal-(1->4)-beta-D-GlcNAc derivative + GDP-beta-L-fucose = an alpha-Neu5Ac-(2->3)-beta-D-Gal-(1->4)-beta-D-GlcNAc-(1->3)-beta-D-Gal-(1->4)-[alpha-L-Fuc-(1->3)]-beta-D-GlcNAc derivative + GDP + H(+) [RHEA:68044]
  a neolactoside nLc4Cer + GDP-beta-L-fucose = a neolactoside III(3)-alpha-Fuc-nLc4Cer + GDP + H(+) [RHEA:48376]
  alpha-N-glycoloylneuraminosyl-(2->3)-beta-D-galactosyl-(1->4)-N-acetyl-beta-D-glucosaminyl-(1->3)-beta-D-galactosyl-(1->4)-N-acetyl-beta-D-glucosaminyl-(1->3)-beta-D-galactosyl-(1->4)-beta-D-glucosyl-(1<->1')-ceramide + GDP-beta-L-fucose = alpha-N-glycoloylneuraminosyl-(2->3)-beta-D-galactosyl-(1->4)-N-acetyl-beta-D-glucosaminyl-(1->3)-beta-D-galactosyl-(1->4)-[alpha-L-fucosyl-(1->3)]-N-acetyl-beta-D-glucosaminyl-(1->3)-beta-D-galactosyl-(1->4)-beta-D-glucosyl-(1<->1')-ceramide + GDP + H(+) [RHEA:48388]
  beta-D-Gal-(1->4)-beta-D-GlcNAc-(1->3)-beta-D-Gal-(1->4)-D-Glc + GDP-beta-L-fucose = beta-D-Gal-(1->4)-[alpha-L-Fuc-(1->3)]-beta-D-GlcNAc-(1->3)-beta-D-Gal-(1->4)-D-Glc + GDP + H(+) [RHEA:77187]
  an alpha-L-Fuc-(1->2)-beta-D-Gal-(1->4)-beta-D-GlcNAc derivative + GDP-beta-L-fucose = an alpha-L-Fuc-(1->2)-beta-D-Gal-(1->4)-[alpha-L-Fuc-(1->3)]-beta-D-GlcNAc derivative + GDP + H(+) [RHEA:77191]
  alpha-D-galactosyl-(1->3)-beta-D-galactosyl-(1->4)-N-acetyl-beta-D-glucosaminyl-(1->3)-beta-D-galactosyl-(1->4)-beta-D-glucosyl-(1<->1')-ceramide + GDP-beta-L-fucose = a neolactoside IV(3)-alpha-Gal,III(3)-alpha-Fuc-nLc4Cer + GDP + H(+) [RHEA:48380]
Member: 4-galactosyl-N-acetylglucosaminide 3-alpha-L-fucosyltransferase (EC 2.4.1.152). Genes: HPG69_010108 (A0A7J7FEH9)
  an N-acetyl-alpha-neuraminyl-(2->3)-beta-D-galactosyl-(1->4)-N-acetyl-beta-D-glucosaminyl derivative + GDP-beta-L-fucose = an alpha-Neu5Ac-(2->3)-beta-D-Gal-(1->4)-[alpha-L-Fuc-(1->3)]-beta-D-GlcNAc derivative + GDP + H(+) [RHEA:56076]
  a beta-D-galactosyl-(1->4)-N-acetyl-beta-D-glucosaminyl derivative + GDP-beta-L-fucose = a beta-D-galactosyl-(1->4)-[alpha-L-fucosyl-(1->3)]-N-acetyl-beta-D-glucosaminyl derivative + GDP + H(+) [RHEA:14257]
  an alpha-Neu5Ac-(2->3)-beta-D-Gal-(1->4)-beta-D-GlcNAc-(1->3)-beta-D-Gal-(1->4)-beta-D-GlcNAc derivative + GDP-beta-L-fucose = an alpha-Neu5Ac-(2->3)-beta-D-Gal-(1->4)-beta-D-GlcNAc-(1->3)-beta-D-Gal-(1->4)-[alpha-L-Fuc-(1->3)]-beta-D-GlcNAc derivative + GDP + H(+) [RHEA:68044]
  an alpha-Neu5Ac-(2->3)-beta-D-Gal-(1->4)-beta-D-GlcNAc6S derivative + GDP-beta-L-fucose = an alpha-Neu5Ac-(2->3)-beta-D-Gal-(1->4)-[alpha-L-Fuc-(1->3)]-beta-D-GlcNAc6S derivative + GDP + H(+) [RHEA:62004]
Member: EGF-domain serine glucosyltransferase (EC 2.4.1.376); EGF-domain serine xylosyltransferase (EC 2.4.2.63). Genes: HPG69_009622 (A0A7J7EX29)
  L-seryl-[EGF-like domain protein] + UDP-alpha-D-glucose = 3-O-(beta-D-glucosyl)-L-seryl-[EGF-like domain protein] + UDP + H(+) [RHEA:58116]
  L-seryl-[EGF-like domain protein] + UDP-alpha-D-xylose = 3-O-(beta-D-xylosyl)-L-seryl-[EGF-like domain protein] + UDP + H(+) [RHEA:62016]
Member. Genes: HPG69_009948 (A0A7J7F3X4)
  N(4)-(alpha-D-Man-(1->2)-alpha-D-Man-(1->2)-alpha-D-Man-(1->3)-[alpha-D-Man-(1->2)-alpha-D-Man-(1->3)-[alpha-D-Man-(1->2)-alpha-D-Man-(1->6)]-alpha-D-Man-(1->6)]-beta-D-Man-(1->4)-beta-D-GlcNAc-(1->4)-beta-D-GlcNAc)-L-asparaginyl-[protein] (N-glucan mannose isomer 9A1,2,3B1,2,3) + UDP-alpha-D-glucose = N(4)-(alpha-D-Glc-(1->3)-alpha-D-Man-(1->2)-alpha-D-Man-(1->2)-alpha-D-Man-(1->3)-[alpha-D-Man-(1->2)-alpha-D-Man-(1->3)-[alpha-D-Man-(1->2)-alpha-D-Man-(1->6)]-alpha-D-Man-(1->6)]-beta-D-Man-(1->4)-beta-D-GlcNAc-(1->4)-beta-D-GlcNAc)-L-asparaginyl-[protein] + UDP + H(+) [RHEA:61304]
Member: EGF-domain serine xylosyltransferase (EC 2.4.2.63); EGF-domain serine glucosyltransferase (EC 2.4.1.376). Genes: HPG69_018531 (A0A7J7EZJ9)
  L-seryl-[EGF-like domain protein] + UDP-alpha-D-xylose = 3-O-(beta-D-xylosyl)-L-seryl-[EGF-like domain protein] + UDP + H(+) [RHEA:62016]
  L-seryl-[EGF-like domain protein] + UDP-alpha-D-glucose = 3-O-(beta-D-glucosyl)-L-seryl-[EGF-like domain protein] + UDP + H(+) [RHEA:58116]
Member: peptide-O-fucosyltransferase (EC 2.4.1.221). Genes: HPG69_010044 (A0A7J7EQG2)
  L-seryl-[protein] + GDP-beta-L-fucose = 3-O-(alpha-L-fucosyl)-L-seryl-[protein] + GDP + H(+) [RHEA:63644]
  L-threonyl-[protein] + GDP-beta-L-fucose = 3-O-(alpha-L-fucosyl)-L-threonyl-[protein] + GDP + H(+) [RHEA:70491]
Member: peptide-O-fucosyltransferase (EC 2.4.1.221). Genes: HPG69_010045 (A0A7J7EQ15), HPG69_009404 (A0A7J7F3L2), HPG69_015524 (A0A7J7FM62)
  L-threonyl-[protein] + GDP-beta-L-fucose = 3-O-(alpha-L-fucosyl)-L-threonyl-[protein] + GDP + H(+) [RHEA:70491]
  L-seryl-[protein] + GDP-beta-L-fucose = 3-O-(alpha-L-fucosyl)-L-seryl-[protein] + GDP + H(+) [RHEA:63644]
Member: polyprenal reductase (EC 1.3.1.94); 3-oxo-5alpha-steroid 4-dehydrogenase (NADP(+)) (EC 1.3.1.22). Genes: HPG69_001518 (A0A7J7FFX5)
  a di-trans,poly-cis-dolichal + NADP(+) = a di-trans,poly-cis-polyprenal + NADPH + H(+) [RHEA:80727]
  androst-4-ene-3,17-dione + NADPH + H(+) = 5alpha-androstan-3,17-dione + NADP(+) [RHEA:50816]
  a 3-oxo-5alpha-steroid + NADP(+) = a 3-oxo-Delta(4)-steroid + NADPH + H(+) [RHEA:54384]
  17beta-hydroxy-5alpha-androstan-3-one + NADP(+) = testosterone + NADPH + H(+) [RHEA:50820]
Other members. Genes: HPG69_004850 (A0A7J7E4Z2), HPG69_004373 (A0A7J7E6L1), HPG69_004021 (A0A7J7E9K9), HPG69_007852 (A0A7J7EAU7), HPG69_005117 (A0A7J7EDU5), HPG69_014002 (A0A7J7EN04), HPG69_009955 (A0A7J7EPS4), HPG69_009956 (A0A7J7EQ47), HPG69_003777 (A0A7J7ETP8), HPG69_009631 (A0A7J7EXG4), HPG69_018555 (A0A7J7EZD7), HPG69_009440 (A0A7J7F357), HPG69_013195 (A0A7J7F496), HPG69_006659 (A0A7J7F6I2), HPG69_016288 (A0A7J7F6W7), HPG69_010417 (A0A7J7F7H8), HPG69_004556 (A0A7J7FAD8), HPG69_002151 (A0A7J7FCL5), HPG69_001220 (A0A7J7FF45), HPG69_018321 (A0A7J7FG78), HPG69_002675 (A0A7J7FLS1)

Pathway: protein glycosylation (protein modification) in Diceros bicornis minor.
